A KEGG organism pathway
Organism: Sinirhodobacter sp. HNIBRBA609 (Prokaryotes > Bacteria > Alphaproteobacteria > Paenirhodobacter)
Genes are placed on KEGG's reference pathway by orthology. The organism may not use every step.

Reactions
trans-Hexadec-2-enoyl-CoA <=> (S)-3-Hydroxyhexadecanoyl-CoA. (S)-3-Hydroxyhexadecanoyl-CoA <=> trans-Hexadec-2-enoyl-CoA + H2O (R04738, EC 4.2.1.17). Catalysed by 3-hydroxyacyl-CoA dehydrogenase / enoyl-CoA hydratase / 3-hydroxybutyryl-CoA epimerase: O5O51_12305.
(S)-3-Hydroxyhexadecanoyl-CoA <=> 3-Oxopalmitoyl-CoA. (S)-3-Hydroxyhexadecanoyl-CoA + NAD+ <=> 3-Oxopalmitoyl-CoA + NADH + H+ (R04737, EC 1.1.1.35). Catalysed by 3-hydroxyacyl-CoA dehydrogenase / enoyl-CoA hydratase / 3-hydroxybutyryl-CoA epimerase: O5O51_12305; 3-hydroxyacyl-CoA dehydrogenase: O5O51_03580.
trans-Tetradec-2-enoyl-CoA <=> (S)-3-Hydroxytetradecanoyl-CoA. (S)-3-Hydroxytetradecanoyl-CoA <=> trans-Tetradec-2-enoyl-CoA + H2O (R04740, EC 4.2.1.17). Catalysed by 3-hydroxyacyl-CoA dehydrogenase / enoyl-CoA hydratase / 3-hydroxybutyryl-CoA epimerase: O5O51_12305.
(S)-3-Hydroxytetradecanoyl-CoA <=> 3-Oxotetradecanoyl-CoA. (S)-3-Hydroxytetradecanoyl-CoA + NAD+ <=> 3-Oxotetradecanoyl-CoA + NADH (R04739, EC 1.1.1.35). Catalysed by 3-hydroxyacyl-CoA dehydrogenase / enoyl-CoA hydratase / 3-hydroxybutyryl-CoA epimerase: O5O51_12305; 3-hydroxyacyl-CoA dehydrogenase: O5O51_03580.
2-trans-Dodecenoyl-CoA <=> (S)-3-Hydroxydodecanoyl-CoA. (S)-3-Hydroxydodecanoyl-CoA <=> 2-trans-Dodecenoyl-CoA + H2O (R04170, EC 4.2.1.17). Catalysed by 3-hydroxyacyl-CoA dehydrogenase / enoyl-CoA hydratase / 3-hydroxybutyryl-CoA epimerase: O5O51_12305.
(S)-3-Hydroxydodecanoyl-CoA <=> 3-Oxododecanoyl-CoA. (S)-3-Hydroxydodecanoyl-CoA + NAD+ <=> 3-Oxododecanoyl-CoA + NADH + H+ (R04741, EC 1.1.1.35). Catalysed by 3-hydroxyacyl-CoA dehydrogenase / enoyl-CoA hydratase / 3-hydroxybutyryl-CoA epimerase: O5O51_12305; 3-hydroxyacyl-CoA dehydrogenase: O5O51_03580.
trans-Dec-2-enoyl-CoA <=> (S)-Hydroxydecanoyl-CoA. (S)-Hydroxydecanoyl-CoA <=> trans-Dec-2-enoyl-CoA + H2O (R04744, EC 4.2.1.17). Catalysed by 3-hydroxyacyl-CoA dehydrogenase / enoyl-CoA hydratase / 3-hydroxybutyryl-CoA epimerase: O5O51_12305.
(S)-Hydroxydecanoyl-CoA <=> 3-Oxodecanoyl-CoA. (S)-Hydroxydecanoyl-CoA + NAD+ <=> 3-Oxodecanoyl-CoA + NADH + H+ (R04743, EC 1.1.1.35). Catalysed by 3-hydroxyacyl-CoA dehydrogenase: O5O51_03580.
trans-Oct-2-enoyl-CoA <=> (S)-3-Hydroxyoctanoyl-CoA. (S)-3-Hydroxyoctanoyl-CoA <=> trans-Oct-2-enoyl-CoA + H2O (R04746, EC 4.2.1.17). Catalysed by 3-hydroxyacyl-CoA dehydrogenase / enoyl-CoA hydratase / 3-hydroxybutyryl-CoA epimerase: O5O51_12305.
(S)-3-Hydroxyoctanoyl-CoA <=> 3-Oxooctanoyl-CoA. (S)-3-Hydroxyoctanoyl-CoA + NAD+ <=> 3-Oxooctanoyl-CoA + NADH + H+ (R04745, EC 1.1.1.35). Catalysed by 3-hydroxyacyl-CoA dehydrogenase / enoyl-CoA hydratase / 3-hydroxybutyryl-CoA epimerase: O5O51_12305; 3-hydroxyacyl-CoA dehydrogenase: O5O51_03580.
trans-Hex-2-enoyl-CoA <=> (S)-Hydroxyhexanoyl-CoA. (S)-Hydroxyhexanoyl-CoA <=> trans-Hex-2-enoyl-CoA + H2O (R04749, EC 4.2.1.17). Catalysed by 3-hydroxyacyl-CoA dehydrogenase / enoyl-CoA hydratase / 3-hydroxybutyryl-CoA epimerase: O5O51_12305.
(S)-Hydroxyhexanoyl-CoA <=> 3-Oxohexanoyl-CoA. (S)-Hydroxyhexanoyl-CoA + NAD+ <=> 3-Oxohexanoyl-CoA + NADH + H+ (R04748, EC 1.1.1.35). Catalysed by 3-hydroxyacyl-CoA dehydrogenase / enoyl-CoA hydratase / 3-hydroxybutyryl-CoA epimerase: O5O51_12305; 3-hydroxyacyl-CoA dehydrogenase: O5O51_03580.
3-Oxohexanoyl-CoA <=> Butanoyl-CoA + Acetyl-CoA. Acetyl-CoA + Butanoyl-CoA <=> CoA + 3-Oxohexanoyl-CoA (R01177, EC 2.3.1.9). Catalysed by acetyl-CoA C-acetyltransferase: O5O51_01660, O5O51_12295, O5O51_13495, O5O51_14600.
Crotonoyl-CoA <=> (S)-3-Hydroxybutanoyl-CoA. (S)-3-Hydroxybutanoyl-CoA <=> Crotonoyl-CoA + H2O (R03026, EC 4.2.1.17). Catalysed by 3-hydroxyacyl-CoA dehydrogenase / enoyl-CoA hydratase / 3-hydroxybutyryl-CoA epimerase: O5O51_12305.
(S)-3-Hydroxybutanoyl-CoA <=> Acetoacetyl-CoA. (S)-3-Hydroxybutanoyl-CoA + NAD+ <=> Acetoacetyl-CoA + NADH + H+ (R01975, EC 1.1.1.35). Catalysed by 3-hydroxyacyl-CoA dehydrogenase / enoyl-CoA hydratase / 3-hydroxybutyryl-CoA epimerase: O5O51_12305; 3-hydroxyacyl-CoA dehydrogenase: O5O51_03580.
Acetoacetyl-CoA <=> Acetyl-CoA. 2 Acetyl-CoA <=> CoA + Acetoacetyl-CoA (R00238, EC 2.3.1.9). Catalysed by acetyl-CoA C-acetyltransferase: O5O51_01660, O5O51_12295, O5O51_13495, O5O51_14600.
Hexadecanoic acid <=> Palmitoyl-CoA. ATP + Hexadecanoic acid + CoA <=> AMP + Palmitoyl-CoA + Diphosphate (R01280, EC 6.2.1.3). Catalysed by long-chain-fatty-acid---CoA ligase: O5O51_14560.
(S)-3-Hydroxybutanoyl-CoA <=> (R)-3-Hydroxybutanoyl-CoA (R03276, EC 5.1.2.3). Catalysed by 3-hydroxyacyl-CoA dehydrogenase / enoyl-CoA hydratase / 3-hydroxybutyryl-CoA epimerase: O5O51_12305.
Glutaryl-CoA => Crotonoyl-CoA. Glutaryl-CoA + FAD <=> FADH2 + Crotonoyl-CoA + CO2 (R02487, EC 1.3.8.6). Catalysed by glutaryl-CoA dehydrogenase: O5O51_00550.
Primary alcohol <=> Aldehyde. Primary alcohol + NAD+ <=> Aldehyde + NADH + H+ (R00623, EC 1.1.1.1). Catalysed by S-(hydroxymethyl)glutathione dehydrogenase / alcohol dehydrogenase: O5O51_02285.
Aldehyde <=> Fatty acid. Aldehyde + NAD+ + H2O <=> Fatty acid + NADH + H+ (R00631, EC 1.2.1.3). Catalysed by aldehyde dehydrogenase (NAD+): O5O51_02055, O5O51_12505, O5O51_14670.
Fatty acid => omega-Hydroxy fatty acid. Fatty acid + Oxygen + 2 Reduced rubredoxin + 2 H+ <=> omega-Hydroxy fatty acid + 2 Oxidized rubredoxin + H2O (R01347, EC 1.14.15.3). Catalysed by alkane 1-monooxygenase: O5O51_15005.
Oxidized rubredoxin => Reduced rubredoxin. 2 Reduced rubredoxin + NAD+ + H+ <=> 2 Oxidized rubredoxin + NADH (R02000, EC 1.18.1.3). Catalysed by 3-phenylpropionate/trans-cinnamate dioxygenase ferredoxin reductase component: O5O51_02410.
Reduced rubredoxin + Alkane => Primary alcohol + Oxidized rubredoxin. Alkane + 2 Reduced rubredoxin + Oxygen + 2 H+ <=> 2 Oxidized rubredoxin + Primary alcohol + H2O (R02281, EC 1.14.15.3). Catalysed by alkane 1-monooxygenase: O5O51_15005.

This pathway is Fatty acid degradation - Sinirhodobacter sp. HNIBRBA609.
KEGG pathway sinr00071
Class: Metabolism > Lipid metabolism

Modules complete in this genome
beta-Oxidation, acyl-CoA synthesis (M00086)
